A KEGG organism pathway
Organism: Borreliella garinii CIP 103362 (Prokaryotes > Bacteria > Spirochaetota > Borreliella)
Derived from the reference map by orthology, which does not show that the pathway is active here.

Interactions and regulation (reference wiring, genes placed by orthology):
* BLA33_01485 [ptsI] activates BLA33_01490 [ptsH]/BLA33_02045 [ptsH] by phosphorylation.
* BLA33_01490 [ptsH]/BLA33_02045 [ptsH] activates BLA33_01480 [crr], the complex of BLA33_01010 [malX]/BLA33_03705 [malX]/BLA33_05345 [malX] + BLA33_01480 [crr] and the complex of BLA33_05365 [celB] + BLA33_05375 [celA] + BLA33_05370 [celC] by phosphorylation.
* BLA33_01480 [crr] is linked to D-Glucose 6-phosphate (relation type not given).
* The complex of BLA33_01010 [malX]/BLA33_03705 [malX]/BLA33_05345 [malX] + BLA33_01480 [crr] is linked to Maltose 6'-phosphate/D-Glucose 6-phosphate (relation type not given).
* BLA33_01480 [crr] is linked to Arbutin 6-phosphate/Salicin 6-phosphate/6-Phospho-beta-D-glucosyl-(1,4)-D-glucose (relation type not given).
* BLA33_01480 [crr] is linked to N-Acetylmuramic acid 6-phosphate (relation type not given).
* BLA33_01480 [crr] is linked to alpha,alpha'-Trehalose 6-phosphate (relation type not given).
* The complex of BLA33_05365 [celB] + BLA33_05375 [celA] + BLA33_05370 [celC] is linked to N,N'-Diacetylchitobiose 6'-phosphate/6-Phospho-beta-D-glucosyl-(1,4)-D-glucose (relation type not given).
* BLA33_01490 [ptsH]/BLA33_02045 [ptsH] activates BLA33_02260 [fruA]/BLA33_01095 [fruA] by phosphorylation.
* D-Glucose is linked to BLA33_01480 [crr] (relation type not given).
* BLA33_01090 [fruK] is linked to beta-D-Fructose 1,6-bisphosphate (relation type not given).
* Maltose/D-Glucose is linked to the complex of BLA33_01010 [malX]/BLA33_03705 [malX]/BLA33_05345 [malX] + BLA33_01480 [crr] (relation type not given).
* Arbutin/Salicin/Cellobiose is linked to BLA33_01480 [crr] (relation type not given).
* alpha,alpha-Trehalose is linked to BLA33_01480 [crr] (relation type not given).
* N-Acetylmuramate is linked to BLA33_01480 [crr] (relation type not given).
* Cellobiose/Chitobiose is linked to the complex of BLA33_05365 [celB] + BLA33_05375 [celA] + BLA33_05370 [celC] (relation type not given).

Genes:
* BLA33_01485: phosphoenolpyruvate--protein phosphotransferase [K08483; EC 2.7.3.9]
* BLA33_01490: phosphocarrier protein HPr [K02784]
* BLA33_02045: phosphocarrier protein HPr [K02784]
* BLA33_01480: PTS glucose transporter subunit IIA [K02777; EC 2.7.1.-]
* BLA33_01010: PTS glucose transporter subunit IIB [K02791; EC 2.7.1.199, 2.7.1.208]
* BLA33_03705: PTS mannose transporter subunit IIB [K02791; EC 2.7.1.199, 2.7.1.208]
* BLA33_05345: PTS glucose transporter subunit IIB [K02791; EC 2.7.1.199, 2.7.1.208]
* BLA33_05370: PTS chitobiose transporter subunit IIA [K02759; EC 2.7.1.196, 2.7.1.205]
* BLA33_05375: PTS sugar transporter subunit IIB [K02760; EC 2.7.1.196, 2.7.1.205]
* BLA33_05365: PTS system, cellobiose-specific IIC component [K02761]
* BLA33_02260: PTS fructose transporter subunit IIA [K02770; EC 2.7.1.202]
* BLA33_01095: PTS fructose transporter subunit IIA [K02770; EC 2.7.1.202]
* BLA33_01090: 1-phosphofructokinase [K00882; EC 2.7.1.56]

Name of this pathway: Phosphotransferase system (PTS) - Borreliella garinii CIP 103362
KEGG pathway bgc02060
Class: Environmental Information Processing > Membrane transport

The phosphoenolpyruvate (PEP)-dependent phosphotransferase system (PTS) is a major mechanism used by bacteria for uptake of carbohydrates, particularly hexoses, hexitols, and disaccharides, where the source of energy is from PEP. The PTS consists of two general components, enzyme I (EI) and histidine phosphocarrier protein (HPr), and of membrane-bound sugar specific permeases (enzymes II). Each enzyme II (EII) complex consists of one or two hydrophobic integral membrane domains (domains C and D) and two hydrophilic domains (domains A and B). EII complexes may exist as distinct proteins or as a single multidomain protein. The PTS catalyzes the uptake of carbohydrates and their conversion into their respective phosphoesters during transport. There are four successive phosphoryl transfers in the PTS. Initial autophosphorylation of EI, using PEP as a substrate, is followed by transfer of the phosphoryl group from EI to HPr. EIIA catalyzes the self-phosphoryl transfer from HPr after which the phosphoryl group is transferred to histidine or cysteine residues of EIIB. The sugar is transported through the membrane-bound EIIC and is phosphorylated by the appropriate sugar-specific EIIB.
